S-adenosylmethioninamine biosynthesis in Botrytis fragariae

Class: Amine and polyamine biosynthesis. Proteins placed by automatic annotation (unreviewed entries).

Other members. Genes: Bfra_002534 (A0A8H6EL23)
